AMP biosynthesis via salvage pathway in Prosthecochloris marina

Class: Purine metabolism. Proteins placed by automatic annotation (unreviewed entries).

Sub-pathway: AMP from ADP
Step 1 of 1: adenylate kinase (EC 2.7.4.3). Genes: adk (CR164_01030, A0A317T8X0)
  AMP + ATP = 2 ADP [RHEA:12973]

Sub-pathway: AMP from adenine
Step 1 of 1: adenine phosphoribosyltransferase (EC 2.4.2.7). Genes: apt (CR164_02280, A0A317T7C9)
  AMP + diphosphate = 5-phospho-alpha-D-ribose 1-diphosphate + adenine [RHEA:16609]
